Pathway: Cationic antimicrobial peptide (CAMP) resistance - Streptococcus dysgalactiae subsp. equisimilis RE378
KEGG pathway sda01503
Organism: Streptococcus dysgalactiae subsp. equisimilis RE378 (Prokaryotes > Bacteria > Bacilli > Streptococcus)
Projected from a reference pathway through KEGG orthologs, so not all of it need apply to this organism.
Class: Human Diseases > Drug resistance: antimicrobial

Cationic antimicrobial peptides (CAMPs) play an important role in host defense against microbial infection and are key components of the innate immune response. These are found among all classes of life ranging from prokaryotes to humans. In addition to the natural peptides, thousands of synthetic variants have been produced. CAMPs weaken the integrity of the bacterial inner and outer membranes and subsequently kill bacterial cells. On the other hand, bacteria have developed a number of mechanisms against CAMPs. These resistance mechanisms include decreased affinity to CAMPs by substitution of anionic cell surface constituents with cationic molecules; biosynthesis and crosslinking of cell envelope components; external trapping mechanisms that bind or neutralize the CAMPs by direct secretion of proteins, or the release of CAMPs binding molecules from the host cell surface; membrane efflux pumps; and production of peptidases.

Interactions and regulation (reference wiring, genes placed by orthology):
* sic1-01 inhibits LL-37.
* dltD binds dltB.

Genes:
* htrA (GGS_1977): endopeptidase [K04771; EC 3.4.21.107]
* GGS_0477: peptidyl-prolyl cis-trans isomerase [K03767; EC 5.2.1.8]
* dltA (GGS_1190): D-alanine-poly (phosphoribitol) ligase subunit 1 [K03367; EC 6.1.1.13]
* dltB (GGS_1189): D-alanyl transfer protein [K03739]
* dltD (GGS_1188): putative secreted protein [K03740]
* sic1-01 (GGS_0905): complement inhibitor protein [K19240]
